Homologous recombination - Chitinibacter mangrovi
KEGG pathway cmav03440
Organism: Chitinibacter mangrovi (Prokaryotes > Bacteria > Betaproteobacteria > Chitinibacter)
Derived from the reference map by orthology, which does not show that the pathway is active here.
Only part of this genome's gene assignments is listed here.
Class: Genetic Information Processing > Replication and repair

Genes:
- pnp (ABHF33_16325): polyribonucleotide nucleotidyltransferase [K00962; EC 2.7.7.8]
- ruvC (ABHF33_07950): crossover junction endodeoxyribonuclease RuvC [K01159; EC 3.1.21.10]
- dnaB (ABHF33_02100): replicative DNA helicase [K02314; EC 5.6.2.3]
- dnaG (ABHF33_13205): DNA primase [K02316; EC 2.7.7.101]
- polA (ABHF33_08880): DNA polymerase I [K02335; EC 2.7.7.7]
- dnaE (ABHF33_14790): DNA polymerase III subunit alpha [K02337; EC 2.7.7.7]
- dnaN (ABHF33_10190): DNA polymerase III subunit beta [K02338; EC 2.7.7.7]
- holA (ABHF33_14530): DNA polymerase III subunit delta [K02340; EC 2.7.7.7]
- holB (ABHF33_01530): DNA polymerase III subunit delta' [K02341; EC 2.7.7.7]
- dnaX (ABHF33_15095): DNA polymerase III subunit gamma/tau [K02343; EC 2.7.7.7]
- priB (ABHF33_16355): primosomal replication protein N [K02686]
- ssb (ABHF33_12440): single-strand DNA-binding protein [K03111]
- ruvB (ABHF33_07940): holliday junction DNA helicase RuvB [K03551; EC 5.6.2.4]
- recA (ABHF33_02210): recombination protein RecA [K03553]
- recX (ABHF33_02215): regulatory protein [K03565]
- recD (ABHF33_00770): exodeoxyribonuclease V alpha subunit [K03581; EC 3.1.11.5]
- recB (ABHF33_00775): exodeoxyribonuclease V beta subunit [K03582; EC 3.1.11.5]
- recC (ABHF33_00780): exodeoxyribonuclease V gamma subunit [K03583; EC 3.1.11.5]
- recO (ABHF33_14275): DNA repair protein RecO (recombination protein O) [K03584]
- recN (ABHF33_00205): DNA repair protein RecN (Recombination protein N) [K03631]
- recQ (ABHF33_12025): ATP-dependent DNA helicase RecQ [K03654; EC 5.6.2.4]
- recG (ABHF33_05345): ATP-dependent DNA helicase RecG [K03655; EC 5.6.2.4]
- recJ (ABHF33_15985): single-stranded-DNA-specific exonuclease [K07462; EC 3.1.-.-]
